Organism: Peptacetobacter hiranonis DSM 13275, genome GCF_008151785.1 (Clostridia); 6 of 13 orthologous groups of one pathway present.

- PanB, Ketopantoate hydroxymethyltransferase (COG0413; EC 2.1.2.11): KGNDJEFE_RS00760 (WP_006441200.1, 275 aa)
- GadA, Aspartate 1-decarboxylase (COG0076; EC 4.1.1.11): KGNDJEFE_RS02750 (WP_006439683.1, 469 aa)
- PanC, Pantothenate synthetase (pantoate--beta-alanine ligase, AMP-forming) (COG0414; EC 6.3.2.1): KGNDJEFE_RS00765 (WP_006441201.1, 281 aa)
- CoaBC, Phosphopantothenoylcysteine synthetase (COG0452; EC 4.1.1.36;EC 6.3.2.5): KGNDJEFE_RS04295 (WP_040410404.1, 400 aa)
- CoaD, Phosphopantetheine adenylyltransferase (COG0669; EC 2.7.7.3): KGNDJEFE_RS04500 (WP_006440043.1, 167 aa)
- CoaE, Dephospho-CoA kinase (COG0237; EC 2.7.1.24): KGNDJEFE_RS09605 (WP_040410665.1, 200 aa)
Not found in this genome: PanE (COG1893), PanD (COG0853), aPPS (COG1701), CoaA (COG1072), PanK (COG5146), PoK (COG1829), CAB4 (COG1019)

Pathway or system: Pantothenate/CoA biosynthesis.
